One subsystem of 72557.38 (emmamglass/ProbioticsAndWomensHealth), a genome-scale metabolic model of Achromobacter ruhlandii: 15 reactions and 24 genes.
The model file names no subsystems; reactions are grouped by the subsystem or pathway that their identifiers have in BiGG, VMH, KEGG or MetaCyc, so a group may be only a fragment of its pathway.
Gene identifiers with a prefix, such as adt:APT56_09985, appear to be sequence matches in KEGG and can belong to other species.

- beta-D-Mannose + Protein N-pros-phosphohistidine ⇌ D-mannose-6-phosphate + Protein histidine in the cytosol. Protein-N(pai)-phosphohistidine:sugar N(pai)-phosphotransferase (EC 2.7.1.69), encoded by adt:APT56_09985 or lpq:AF91_15385 or lzh:D1B17_12095.
- D-mannose-6-phosphate ⇌ 6-O-phosphonato-beta-D-fructofuranose in the cytosol. D-mannose-6-phosphate aldose-ketose-isomerase (EC 5.3.1.8), encoded by adt:APT56_19930 or bpy:Bphyt_6904.
- ATP + D-Fructose ⇌ ADP + H+ + 6-O-phosphonato-beta-D-fructofuranose in the cytosol. ATP:D-fructose 6-phosphotransferase (EC 2.7.1.1, 2.7.1.4), encoded by micg:GJV80_01630.
- D-Mannose1-phosphate ⇌ D-mannose-6-phosphate in the cytosol. D-Mannose 6-phosphate 1,6-phosphomutase (EC 5.4.2.8), encoded by adt:APT56_24625 or adt:APT56_19905.
- D-Fructose + Protein N-pros-phosphohistidine ⇌ D-fructose-1-phosphate + Protein histidine in the cytosol. Protein-N(pai)-phosphohistidine:sugar N(pai)-phosphotransferase (EC 2.7.1.69), encoded by hoh:Hoch_6047 or say:TPY_2422.
- D-fructose-1-phosphate ⇌ D-Glyceraldehyde + Glycerone-phosphate in the cytosol. D-Fructose 1-phosphate D-glyceraldehyde-3-phosphate-lyase (EC 4.1.2.13), encoded by adt:APT56_22320.
- L-Fuculose1-phosphate ⇌ L-Lactaldehyde + Glycerone-phosphate in the cytosol. L-Fuculose-1-Phosphate Lactaldehyde-Lyase (EC 4.1.2.17), encoded by brw:GOP56_05550 or adt:APT56_11210 or dmu:Desmu_0624 or adt:APT56_19220.
- ATP + D-Fructose ⇌ D-fructose-1-phosphate + ADP + H+ in the cytosol. ATP:D-fructose 1-phosphotransferase (EC 2.7.1.3), encoded by htr:EPV75_07980.
- D-Mannitol + Protein N-pros-phosphohistidine ⇌ 1-O-phosphonato-D-mannitol + Protein histidine in the cytosol. Protein-N(pai)-phosphohistidine:sugar N(pai)-phosphotransferase (EC 2.7.1.69), encoded by dat:HRM2_08670.
- D-Mannose1-phosphate + GTP → PPi + GDP-mannose in the cytosol. Mannose-1-Phosphate Guanylyltransferase (EC 2.7.7.13), encoded by adt:APT56_19930 or nde:NIDE3388.
- GDP-mannose → H2O + GDP-4-dehydro-D-rhamnose in the cytosol. GDP-D-mannose 4,6-dehydratase (EC 4.2.1.47), encoded by axo:NH44784_060951.
- GDP-4-dehydro-D-rhamnose + NADPH + H+ ⇌ GDP-L-fucose + NADP in the cytosol. GDP-L-fucose synthase (EC 1.1.1.271), encoded by adt:APT56_19945.
- D-Allose 6-phosphate ⇌ Allulose 6-phosphate in the cytosol. D-Allose-6-Phosphate Aldose-Ketose-Isomerase (EC 5.3.1.-), encoded by pcay:FRD00_24375.
- Levan + H2O ⇌ D-Fructose in the cytosol. beta-D-Fructan fructohydrolase (EC 3.2.1.80), encoded by marf:CJ739_2575.
- L-Rhamnonate → 2-Dehydro-3-deoxy-L-rhamnonate + H2O in the cytosol. L-Rhamnonate hydro-lyase (EC 4.2.1.90), encoded by cap:CLDAP_16520 or axo:NH44784_063341.

Subsystem: Fructose and mannose metabolism